Organism: Lacisediminihabitans profunda. Proteins placed by automatic annotation (unreviewed entries).

Sub-pathway: L-glutamate 5-semialdehyde from L-glutamate
Step 1 of 2: glutamate 5-kinase (EC 2.7.2.11). Genes: proB (FVP33_07740, A0A5C8UU10)
  L-glutamate + ATP = L-glutamyl 5-phosphate + ADP [RHEA:14877]
Step 2 of 2: glutamate-5-semialdehyde dehydrogenase (EC 1.2.1.41). Genes: proA (FVP33_07745, A0A5C8US63)
  L-glutamate 5-semialdehyde + phosphate + NADP(+) = L-glutamyl 5-phosphate + NADPH + H(+) [RHEA:19541]

Sub-pathway: L-proline from L-glutamate 5-semialdehyde
Step 1 of 1: pyrroline-5-carboxylate reductase (EC 1.5.1.2). Genes: proC (FVP33_01660, A0A5C8UXJ2)
  L-proline + NAD(+) = (S)-1-pyrroline-5-carboxylate + NADH + 2 H(+) [RHEA:14105]
  L-proline + NADP(+) = (S)-1-pyrroline-5-carboxylate + NADPH + 2 H(+) [RHEA:14109]

Not placed at a step:
Other members. Genes: FVP33_18930 (A0A5C8UHI7), rocD (FVP33_14690, A0A5C8UM83)

Pathway: L-proline biosynthesis (amino-acid biosynthesis) in Lacisediminihabitans profunda.
